Pyruvate metabolism in Penicillium oxalicum
Subsystem of Poxalicum (Penicillium-GEMs), a genome-scale metabolic model of Penicillium oxalicum. It holds 3 reactions and 2 genes.
The model file names no subsystems; reactions are grouped by the subsystem or pathway that their identifiers have in BiGG, VMH, KEGG or MetaCyc, so a group may be only a fragment of its pathway.

reaction | equation | compartment | EC | gene rule | PMID
no name _4.1.1.38-RXN | oxaloacetate (OXALACETIC_ACID_CCO-CYTOSOL) + diphosphate <-> phosphoenolpyruvate + phosphate (Pi_CCO-CYTOSOL) + CO2 | several | - | - | -
no name ENZRXN-20849 | acetyl-CoA + H2O -> CoA + acetate + H+ (PROTON_CCO-CYTOSOL) | several | - | 6420 | -
no name LACTATE-2-MONOOXYGENASE-RXN | oxygen (OXYGEN-MOLECULE_CCO-CYTOSOL) + (S)-lactate -> H2O + acetate + CO2 | several | - | 3412 | -

Genes: 6420, 3412